Regulon: AA54G00138 targets
Species: Aethionema arabicum
Database: PlantRegMap
Method: promoter scan with the factor's binding motif, no further support

Genes with the motif in their promoter (237):
AA10G00197, AA110G00009, AA93G00048, AA2G00247, AA93G00038, AA39G00242, AA26G00031, AA97G00008, AA93G00002, AA44G00725, AA44G00709, AA11G00027, AA10G00468, AA87G00405, AA65G00134, AA26G00574, AA25G00013, AA21G00548, AA5G00172, AA34G00030, AA26G00366, AA68G00038, AA331G00004, AA41G00011, AA6G00281,
AA53G00924, AA118G00038, AA46G00100, AA29G00187, AA48G00021, AA26G00172, AA119G00010, AA32G00441, AA2073G00001, AA61G00026, AA44G00529, AA3G00200, AA26G00573, AA40G00329, AA53G00297, AA11G00014, AA25G00079, AA61G00197, AA29G00034, AA53G00503, AA53G00785, AA425G00002, AA31G00403, AA93G00050, AA28G00023,
AA53G00781, AA26G00388, AA53G00551, AA80G00021, AA51G00021, AA19G00473, AA39G00547, AA10G00441, AA399G00005, AA96G00068, AA134G00003, AA488G00001, AA93G00256, AA49G00031, AA467G00001, AA27G00134, AA2G00248, AA61G00043, AA53G00504, AA9G00129, AA69G00026, AA82G00010, AA2G00246, AA34G00029, AA102G00261,
AA27G00133, AA102G00132, AA27G00132, AA39G00539, AA87G00189, AA1938G00001, AA17G00076, AA40G00144, AA42G00040, AA31G00763, AA46G00079, AA53G00459, AA87G00046, AA34G00027, AA27G00130, AA61G00013, AA254G00002, AA93G00001, AA44G00250, AA39G00599, AA58G00031, AA31G00304, AA40G00588, AA54G00093, AA14G00095,
AA237G00001, AA11G00078, AA20G00001, AA19G00334, AA40G00323, AA25G00070, AA46G00094, AA394G00002, AA90G00019, AA202G00004, AA32G00663, AA96G00001, AA19G00109, AA53G01326, AA44G00468, AA41G00049, AA34G00026, AA6G00273, AA31G00626, AA64G00025, AA27G00128, AA166G00006, AA93G00049, AA26G00023, AA31G00279,
AA335G00005, AA6G00277, AA665G00002, AA2G00249, AA46G00080, AA31G00705, AA46G00153, AA123G00157, AA96G00142, AA74G00033, AA53G00803, AA27G00135, AA30G00381, AA65G00078, AA51G00034, AA44G00197, AA31G00662, AA53G00552, AA21G00413, AA10G00299, AA40G00490, AA48G00023, AA26G00070, AA93G00047, AA27G00194,
AA30G00357, AA10G00480, AA2G00250, AA123G00145, AA215G00009, AA13G00007, AA9G00072, AA23G00013, AA58G00015, AA68G00023, AA39G00299, AA62G00075, AA44G00577, AA29G00095, AA66G00014, AA39G00779, AA40G00281, AA44G00193, AA32G00131, AA53G00597, AA3G00009, AA93G00052, AA27G00131, AA54G00337, AA32G00951,
AA103G00003, AA8G00111, AA65G00139, AA90G00007, AA40G00176, AA32G00454, AA11G00102, AA27G00129, AA57G00034, AA32G01168, AA30G00380, AA118G00013, AA87G00041, AA131G00003, AA26G00488, AA31G00825, AA26G00387, AA13G00137, AA49G00015, AA25G00018, AA9G00128, AA28G00027, AA34G00028, AA33G00050, AA7G00116,
AA7G00143, AA1578G00001, AA40G00427, AA3G00237, AA29G00291, AA53G00394, AA25G00084, AA57G00016, AA60G00129, AA12G00194, AA93G00035, AA118G00070, AA54G00231, AA25G00071, AA25G00149, AA44G00730, AA53G00596, AA58G00009, AA10G00190, AA44G00162, AA7G00109, AA31G00489, AA31G00419, AA48G00029, AA15G00083,
AA10G00087, AA137G00005, AA44G00194, AA4G00152, AA208G00008, AA48G00022, AA109G00008, AA41G00008, AA5G00028, AA57G00402, AA6G00240, AA35G00021
